Organism: Solanum tuberosum
Source: MapMan bin assignment (Mercator4 v7, UniTato)

Genes assigned to this bin (1):
- Soltu.DM.07G009920

MapMan bin: 5 > 2 > 7 > 2
Identifier: 5.2.7.2
Parent bin: Lipid metabolism > glycerolipid metabolism > cardiolipin biosynthesis
